One subsystem of Penicillium chrysogenum (RamanLab/Metabolic-Modelling-of-the-ISS-Microbiome), a genome-scale metabolic model of Penicillium chrysogenum: 11 reactions and 17 genes.
The model file names no subsystems; reactions are grouped by the subsystem or pathway that their identifiers have in BiGG, VMH, KEGG or MetaCyc, so a group may be only a fragment of its pathway.

- D-Lyxitol + NADP => NADPH + D-Lyxulose in the cytosol. D-arabitol dehydrogenase (EC 1.1.1.287), encoded by EN45_084660.
- NADH + D-Lyxulose <=> NAD + Xylitol in the cytosol. Xylitol:NAD+ 2-oxidoreductase (D-xylulose-forming) (EC 1.1.1.9), encoded by EN45_081220 and EN45_074250.
- L-Lyxulose + NADPH <=> NADP + Xylitol in the cytosol. Xylitol:NADP+ 4-oxidoreductase (L-xylulose-forming) (EC 1.1.1.10), encoded by EN45_086020 and EN45_038450 and EN45_103420.
- NADPH + Xylose <=> NADP + Xylitol in the cytosol. Xylitol:NADP+ oxidoreductase (EC 1.1.1.21, 1.1.1.307), encoded by EN45_039740 and EN45_065300 and EN45_084220 and EN45_107740.
- ATP + D-Lyxulose => ADP + D-Xylulose5-phosphate in the cytosol. ATP:D-xylulose 5-phosphotransferase (EC 2.7.1.17), encoded by EN45_089930.
- D-Xylulose5-phosphate <=> L-ribulose-5-phosphate in the cytosol. L-ribulose-5-phosphate 4-epimerase (EC 5.1.3.4), encoded by EN45_038110 and EN45_018370.
- ATP + L-Ribulose => ADP + L-ribulose-5-phosphate in the cytosol. ATP:L-ribulose 5-phosphotransferase (EC 2.7.1.16), encoded by EN45_039160 and EN45_029670.
- PPi + UDP-glucose <=> Glucose-1-phosphate + UTP in the cytosol. UTP:alpha-D-glucose-1-phosphate uridylyltransferase (EC 2.7.7.9), encoded by EN45_075310.
- D-Lyxitol + NAD => NADH + D-Lyxulose in the cytosol. D-arabinitol:NAD 4-oxidoreductase (EC 1.1.1.11), encoded by EN45_084660.
- L-Arabinose + NADPH => L-Lyxitol + NADP in the cytosol. L-Arabitol:NADP+ 1-oxidoreductase (EC 1.1.1.21), encoded by EN45_039740 and EN45_065300 and EN45_084220 and EN45_107740.
- L-Lyxitol + NAD <=> L-Lyxulose + NADH in the cytosol. L-arabinitol:NAD+ 4-oxidoreductase (L-xylulose-forming) (EC 1.1.1.12), encoded by EN45_084660 and EN45_000170.

Genes: EN45_084660, EN45_081220, EN45_074250, EN45_039160, EN45_029670, EN45_089930, EN45_075310, EN45_086020, EN45_038450, EN45_103420, EN45_000170, EN45_038110, EN45_018370, EN45_039740, EN45_065300, EN45_084220, EN45_107740

Subsystem: Pentose and glucuronate interconversions